Ribosome 50S subunit in Maridesulfovibrio salexigens DSM 2638

Genome GCF_000023445.1 (Thermodesulfobacteriota); 33 of 33 orthologous groups present.

- RplA, Ribosomal protein L1 (COG0081): DESAL_RS05925 (WP_015851058.1, 234 aa)
- RplB, Ribosomal protein L2 (COG0090): DESAL_RS05985 (WP_015851070.1, 276 aa)
- RplC, Ribosomal protein L3 (COG0087): DESAL_RS05970 (WP_015851067.1, 210 aa)
- RplD, Ribosomal protein L4 (COG0088): DESAL_RS05975 (WP_015851068.1, 206 aa)
- RplE, Ribosomal protein L5 (COG0094): DESAL_RS06030 (WP_015851079.1, 179 aa)
- RplF, Ribosomal protein L6P/L9E (COG0097): DESAL_RS06045 (WP_015851081.1, 178 aa)
- RplI, Ribosomal protein L9 (COG0359): DESAL_RS10160 (WP_015851901.1, 177 aa)
- RplJ, Ribosomal protein L10 (COG0244): DESAL_RS05930 (WP_015851059.1, 173 aa)
- RplK, Ribosomal protein L11 (COG0080): DESAL_RS05920 (WP_015851057.1, 141 aa)
- RplL, Ribosomal protein L7/L12 (COG0222): DESAL_RS05935 (WP_015851060.1, 129 aa)
- RplM, Ribosomal protein L13 (COG0102): DESAL_RS15865 (WP_015852990.1, 142 aa)
- RplN, Ribosomal protein L14 (COG0093): DESAL_RS06020 (WP_015851077.1, 122 aa)
- RplO, Ribosomal protein L15 (COG0200): DESAL_RS06065 (WP_015851085.1, 148 aa)
- RplP, Ribosomal protein L16/L10AE (COG0197): DESAL_RS06005 (WP_015851074.1, 137 aa)
- RplQ, Ribosomal protein L17 (COG0203): DESAL_RS06100 (WP_015851093.1, 141 aa)
- RplR, Ribosomal protein L18 (COG0256): DESAL_RS06050 (WP_015851082.1, 119 aa)
- RplS, Ribosomal protein L19 (COG0335): DESAL_RS01035 (WP_012765795.1, 116 aa)
- RplT, Ribosomal protein L20 (COG0292): DESAL_RS06775 (WP_015851226.1, 117 aa)
- RplU, Ribosomal protein L21 (COG0261): DESAL_RS04275 (WP_015850739.1, 103 aa)
- RplV, Ribosomal protein L22 (COG0091): DESAL_RS05995 (WP_015851072.1, 110 aa)
- RplW, Ribosomal protein L23 (COG0089): DESAL_RS05980 (WP_015851069.1, 96 aa)
- RplX, Ribosomal protein L24 (COG0198): DESAL_RS06025 (WP_015851078.1, 105 aa)
- RplY, Ribosomal protein L25 (general stress protein Ctc) (COG1825): DESAL_RS14825 (WP_015852794.1, 196 aa)
- RpmA, Ribosomal protein L27 (COG0211): DESAL_RS04270 (WP_015850738.1, 89 aa)
- RpmB, Ribosomal protein L28 (COG0227): DESAL_RS03335 (WP_015850550.1, 70 aa)
- RpmC, Ribosomal protein L29 (COG0255): DESAL_RS06010 (WP_015851075.1, 64 aa)
- RpmD, Ribosomal protein L30/L7E (COG1841): DESAL_RS06060 (WP_015851084.1, 57 aa)
- RpmE, Ribosomal protein L31 (COG0254): DESAL_RS13145 (WP_015852479.1, 76 aa)
- RpmF, Ribosomal protein L32 (COG0333): DESAL_RS03325 (WP_015850548.1, 59 aa)
- RpmG, Ribosomal protein L33 (COG0267): DESAL_RS05900 (WP_015851054.1, 49 aa)
- RpmH, Ribosomal protein L34 (COG0230): DESAL_RS20005 (WP_015850946.1, 44 aa)
- RpmI, Ribosomal protein L35 (COG0291): DESAL_RS06780 (WP_015851227.1, 65 aa)
- RpmJ, Ribosomal protein L36 (COG0257): DESAL_RS20025 (WP_015851088.1, 37 aa)
